GMP biosynthesis in Staphylococcus rostri

Class: Purine metabolism. Proteins placed by automatic annotation (unreviewed entries).

Sub-pathway: GMP from XMP (L-Gln route)
Step 1 of 1: GMP synthase (glutamine-hydrolyzing) (EC 6.3.5.2). Genes: guaA (CD122_00145, A0A2K3YXU4)
  XMP + L-glutamine + ATP + H2O = GMP + L-glutamate + AMP + diphosphate + 2 H(+) [RHEA:11680]
